Pathway: C5-Branched dibasic acid metabolism - Lachnoanaerobaculum umeaense
KEGG pathway lua00660
Organism: Lachnoanaerobaculum umeaense (Prokaryotes > Bacteria > Clostridia > Lachnoanaerobaculum)
Genes are placed on KEGG's reference pathway by orthology. The organism may not use every step.
Class: Metabolism > Carbohydrate metabolism

Isoleucine biosynthesis, pyruvate => 2-oxobutanoate (module M00535, partly present):
1. Pyruvate => (R)-2-Methylmalate. Reaction R07399. No gene is listed for this step.
2. (R)-2-Methylmalate <=> 2-Methylmaleate. (R)-2-Methylmalate <=> 2-Methylmaleate + H2O (R03896, EC 4.2.1.35). Catalysed by 3-isopropylmalate/(R)-2-methylmalate dehydratase large subunit: leuC (D4A81_07960); 3-isopropylmalate/(R)-2-methylmalate dehydratase small subunit: leuD (D4A81_07955).
3. 2-Methylmaleate <=> D-erythro-3-Methylmalate. 2-Methylmaleate + H2O <=> D-erythro-3-Methylmalate (R03898, EC 4.2.1.35). Catalysed by 3-isopropylmalate/(R)-2-methylmalate dehydratase large subunit: leuC; 3-isopropylmalate/(R)-2-methylmalate dehydratase small subunit: leuD.
4. D-erythro-3-Methylmalate <=> 2-Oxobutanoate. 2-Oxobutanoate + CO2 + NADH + H+ <=> D-erythro-3-Methylmalate + NAD+ (R00994, EC 1.1.1.85). Catalysed by 3-isopropylmalate dehydrogenase: leuB (D4A81_00830).

Further reactions:
Pyruvate => (S)-2-Acetolactate. (S)-2-Acetolactate + CO2 <=> 2 Pyruvate (R00226, EC 2.2.1.6). Catalysed by acetolactate synthase I/II/III large subunit: D4A81_00445, ilvB (D4A81_00840); acetolactate synthase I/III small subunit: D4A81_05770.
